Organism: Schrenkiella parvula
Source: MapMan bin assignment (PLAZA 5.0)

Genes assigned to this bin (1):
- Sp7g34590

MapMan bin: Photosynthesis > photophosphorylation > cytochrome b6/f complex > assembly > assembly factor (HCF164)
Identifier: 1.1.2.9.5
Parent bin: Photosynthesis > photophosphorylation > cytochrome b6/f complex > assembly
